Organism: Avicennia marina
Source: MapMan bin assignment (PLAZA 5.0)

Genes assigned to this bin (2):
- MSTRG.17321
- MSTRG.25656

MapMan bin: Protein modification > phosphorylation > TKL protein kinase superfamily > MLK protein kinase families > protein kinase (MLK-I)
Identifier: 18.4.1.31.1
Parent bin: Protein modification > phosphorylation > TKL protein kinase superfamily > MLK protein kinase families
